L-serine biosynthesis in Labedella endophytica

Class: Amino-acid biosynthesis. Proteins placed by automatic annotation (unreviewed entries).

Sub-pathway: L-serine from 3-phospho-D-glycerate
Step 1 of 3: phosphoglycerate dehydrogenase (EC 1.1.1.95); 2-oxoglutarate reductase (EC 1.1.1.399). Genes: ELQ94_15840 (A0A3S1CPM0)
  (2R)-3-phosphoglycerate + NAD(+) = 3-phosphooxypyruvate + NADH + H(+) [RHEA:12641]
  (R)-2-hydroxyglutarate + NAD(+) = 2-oxoglutarate + NADH + H(+) [RHEA:49612]
Step 2 of 3: phosphoserine transaminase (EC 2.6.1.52). Genes: ELQ94_12020 (A0A3S0X5G5)
  O-phospho-L-serine + 2-oxoglutarate = 3-phosphooxypyruvate + L-glutamate [RHEA:14329]
  4-(phosphooxy)-L-threonine + 2-oxoglutarate = (R)-3-hydroxy-2-oxo-4-phosphooxybutanoate + L-glutamate [RHEA:16573]
Step 3 of 3: phosphoserine phosphatase (EC 3.1.3.3). Genes: serB (ELQ94_03580, A0A433JQU9)
  O-phospho-L-serine + H2O = L-serine + phosphate [RHEA:21208]
  O-phospho-D-serine + H2O = D-serine + phosphate [RHEA:24873]
